GMP biosynthesis in Ferrovum myxofaciens

Class: Purine metabolism. Proteins placed by automatic annotation (unreviewed entries).

Sub-pathway: GMP from XMP (L-Gln route)
Step 1 of 1: GMP synthase (glutamine-hydrolyzing) (EC 6.3.5.2). Genes: guaA (FEMY_18700, A0A859ABR9)
  XMP + L-glutamine + ATP + H2O = GMP + L-glutamate + AMP + diphosphate + 2 H(+) [RHEA:11680]
